Protoheme biosynthesis in Candidatus Hoaglandella endobia

Class: Porphyrin-containing compound metabolism. Proteins placed by automatic annotation (unreviewed entries).

Sub-pathway: protoheme from protoporphyrin-IX
Step 1 of 1: protoporphyrin ferrochelatase (EC 4.98.1.1); coproporphyrin ferrochelatase (EC 4.99.1.9). Genes: hemH (TPER_HE00434, A0A143WUC4)
  heme b + 2 H(+) = protoporphyrin IX + Fe(2+) [RHEA:22584]
  Fe-coproporphyrin III + 2 H(+) = coproporphyrin III + Fe(2+) [RHEA:49572]
